Pathway: Peroxisome - Thalassolituus hydrocarboniclasticus
KEGG pathway twan04146
Organism: Thalassolituus hydrocarboniclasticus (Prokaryotes > Bacteria > other Gammaproteobacteria > Thalassolituus)
Projected from a reference pathway through KEGG orthologs, so not all of it need apply to this organism.
Only part of this genome's gene assignments is listed here.
Class: Cellular Processes > Transport and catabolism

Genes:
  HUF19_08890: NADP-dependent isocitrate dehydrogenase [K00031; EC 1.1.1.42]
  HUF19_13475: CoA transferase [K01796; EC 5.1.99.4]
  HUF19_08325: AMP-binding protein [K01897; EC 6.2.1.3]
  HUF19_10140: AMP-binding protein [K01897; EC 6.2.1.3]
  nudC (HUF19_01915): NAD+ diphosphatase [K03426; EC 3.6.1.22]
  sodB (HUF19_14485): superoxide dismutase, Fe-Mn family [K04564; EC 1.15.1.1]
